MapMan bin: Cellular respiration > oxidative phosphorylation > NADH dehydrogenase complex > non-core modules > component NduFS4
Species: Ceratophyllum demersum
Database: MapMan bin assignment (PLAZA 5.0)
Identifier: 2.4.1.4.3
Parent bin: Cellular respiration > oxidative phosphorylation > NADH dehydrogenase complex > non-core modules

Genes assigned to this bin (2):
- CDE04G0469
- CDE02G3189
